PpGpp biosynthesis in Clostridium porci

Class: Purine metabolism. Proteins placed by automatic annotation (unreviewed entries).

Sub-pathway: ppGpp from GTP
Step 1 of 2: GTP diphosphokinase (EC 2.7.6.5). Genes: FYJ39_11555 (A0A7X2NM30)
  GTP + ATP = guanosine 3'-diphosphate 5'-triphosphate + AMP [RHEA:22088]

Not placed at a step:
Other members. Genes: FYJ39_11400 (A0A7X2NLZ3), FYJ39_19100 (A0A7X2NPN9), FYJ39_02930 (A0A7X2TBK5)
